Organism: Otus sunia. Proteins placed by automatic annotation (unreviewed entries).

Sub-pathway: nicotinamide D-ribonucleotide from 5-phospho-alpha-D-ribose 1-diphosphate and nicotinamide
Step 1 of 1: nicotinamide phosphoribosyltransferase (EC 2.4.2.12). Genes: ENSOSUG00000015426.1 (A0A8C8BQ58)
  beta-nicotinamide D-ribonucleotide + diphosphate = 5-phospho-alpha-D-ribose 1-diphosphate + nicotinamide + H(+) [RHEA:16149]

Sub-pathway: nicotinate D-ribonucleotide from nicotinate
Step 1 of 1: nicotinate phosphoribosyltransferase (EC 6.3.4.21). Genes: ENSOSUG00000004659.1 (A0A8C8E7S3)
  5-phospho-alpha-D-ribose 1-diphosphate + nicotinate + ATP + H2O = nicotinate beta-D-ribonucleotide + ADP + phosphate + diphosphate [RHEA:36163]

Sub-pathway: deamido-NAD(+) from nicotinate D-ribonucleotide
Step 1 of 1: nicotinate-nucleotide adenylyltransferase (EC 2.7.7.18); nicotinamide-nucleotide adenylyltransferase (EC 2.7.7.1). Genes: ENSOSUG00000015362.1 (A0A8C8BJJ4), ENSOSUG00000015836.1 (A0A8C8BV46)
  nicotinate beta-D-ribonucleotide + ATP + H(+) = deamido-NAD(+) + diphosphate [RHEA:22860]
  beta-nicotinamide D-ribonucleotide + ATP + H(+) = diphosphate + NAD(+) [RHEA:21360]

Sub-pathway: NAD(+) from deamido-NAD(+) (L-Gln route)
Step 1 of 1: NAD(+) synthase (glutamine-hydrolyzing) (EC 6.3.5.1). Genes: ENSOSUG00000013735.1 (A0A8C8BFA9)
  deamido-NAD(+) + L-glutamine + ATP + H2O = L-glutamate + AMP + diphosphate + NAD(+) + H(+) [RHEA:24384]

Sub-pathway: quinolinate from L-kynurenine
Step 1 of 3: kynurenine 3-monooxygenase (EC 1.14.13.9). Genes: KMO (A0A8C8B134)
  L-kynurenine + NADPH + O2 + H(+) = 3-hydroxy-L-kynurenine + NADP(+) + H2O [RHEA:20545]
Step 2 of 3: kynureninase (EC 3.7.1.3). Genes: KYNU (A0A8C8ARS4)
  L-kynurenine + H2O = anthranilate + L-alanine + H(+) [RHEA:16813]
  3-hydroxy-L-kynurenine + H2O = 3-hydroxyanthranilate + L-alanine + H(+) [RHEA:25143]

Pathway: NAD(+) biosynthesis (cofactor biosynthesis) in Otus sunia.
